A KEGG organism pathway
Organism: Aestuarium zhoushanense (Prokaryotes > Bacteria > Alphaproteobacteria > Aestuarium)
Projected from a reference pathway through KEGG orthologs, so not all of it need apply to this organism.

Reactions:
Acrylamide => Acrylic acid. Acrylic acid + Ammonia <=> Acrylamide + H2O (R05551, EC 3.5.1.4). Catalysed by amidase: B9057_07595, amiE (B9057_16525).
2-Phenylacetamide => Phenylacetic acid. 2-Phenylacetamide + H2O <=> Phenylacetic acid + Ammonia (R02540, EC 3.5.1.4). Catalysed by amidase: B9057_07595, amiE.
Phenylacetonitrile => Phenylacetic acid. Phenylacetonitrile + 2 H2O <=> Phenylacetic acid + Ammonia (R07855, EC 3.5.5.1). Catalysed by nitrilase: B9057_04100.

This pathway is Styrene degradation - Aestuarium zhoushanense.
KEGG pathway rbz00643
Class: Metabolism > Xenobiotics biodegradation and metabolism
